Organism: Coprinellus micaceus. Proteins placed by automatic annotation (unreviewed entries).

Member: ribonucleoside-diphosphate reductase (EC 1.17.4.1). Genes: FA13DRAFT_1775784 (A0A4Y7T5E6), FA13DRAFT_1724434 (A0A4Y7U1P7)
  a 2'-deoxyribonucleoside 5'-diphosphate + [thioredoxin]-disulfide + H2O = a ribonucleoside 5'-diphosphate + [thioredoxin]-dithiol [RHEA:23252]

Pathway: DNA replication (genetic information processing) in Coprinellus micaceus.
